Organism: Dysgonomonas gadei ATCC BAA-286. Proteins placed by automatic annotation (unreviewed entries).

Sub-pathway: alpha-ribazole from 5,6-dimethylbenzimidazole
Step 1 of 2: nicotinate-nucleotide--dimethylbenzimidazole phosphoribosyltransferase (EC 2.4.2.21). Genes: HMPREF9455_04069 (F5J402)
  5,6-dimethylbenzimidazole + nicotinate beta-D-ribonucleotide = alpha-ribazole 5'-phosphate + nicotinate + H(+) [RHEA:11196]

Pathway: alpha-ribazole biosynthesis (nucleoside biosynthesis) in Dysgonomonas gadei ATCC BAA-286.
